A KEGG organism pathway
Organism: Xanthomonas translucens pv. undulosa (Prokaryotes > Bacteria > other Gammaproteobacteria > Xanthomonas)
Genes are placed on KEGG's reference pathway by orthology. The organism may not use every step.

Genes:
* rpoB (FD63_03765): DNA-directed RNA polymerase subunit beta [K03043; EC 2.7.7.6]
* FD63_03770: DNA-directed RNA polymerase subunit beta' [K03046; EC 2.7.7.6]
* FD63_03920: DNA-directed RNA polymerase subunit alpha [K03040; EC 2.7.7.6]
* FD63_03260: DNA-directed RNA polymerase subunit omega [K03060; EC 2.7.7.6]

This pathway is RNA polymerase - Xanthomonas translucens pv. undulosa.
KEGG pathway xtn03020
Class: Genetic Information Processing > Transcription
